PRC2 methylates histones and DNA

Organism: Rattus norvegicus
Source: Reactome R-RNO-212300; GO: negative regulation of gene expression, epigenetic (GO:0045814)

Inferred computationally, by protein orthology, from the curated human pathway; names of forms and residue numbers follow that pathway's proteins.

References, PMID: 21941108, 24096405, 23473600, 19738629, 18974828, 21248841

Parent pathway: Epigenetic regulation of gene expression

Steps in order:

Step 1: Polycomb Repressive Complex 2 (PRC2) Is recruited to chromatin
Equation: Chromatin + PRC2 → PRC2:Chromatin
Compartment: nucleoplasm
Inhibited by: EPOP:PRC2
Where:
  Chromatin = complex of Nucleosome, DNA
  Nucleosome = complex of 2 Hist1h4b (H4c2), 2 Histone H2A, 2 Histone H2B, 2 Histone H3
  Histone H2A = any of H2ab2, Homologues of HIST1H2AB, Hist1h2ai (H2ac10), histone H2A type4 (H2ac1), H2ac18, H2aj, H2az2, D3ZXP3
  Homologues of HIST1H2AB = any of A0A8I5ZYY0, HIST1H2AB (Hist1h2ai), H2ac4
  Histone H2B = any of H2bc4, Homologues of HIST3H2BB, H2bc1, A0A8I6A7P3, Hist1h2bq, A0A8I6AFW8, Homologues of HIST1H2BM, A0A8I6AGQ8
  Homologues of HIST3H2BB = any of Hist3h2ba, HIST3H2BB homologue M0RBQ5
  Homologues of HIST1H2BM = any of HIST1H2BM (H2bcl1), Hist1h2bq
  Histone H3 = any of histone H3.1 (H3c10), HIST2H3A homologue D3ZJ08, H3-3b (H3f3b)
  PRC2 = any of PRC2 (EZH2) Core, PRC2 (EZH2) Core:AEBP2, PRC2:JARID2:MTF2, PRC2:PHF1, PRC2:PHF19, PRC2 (EZH1) core:AEBP2, PRC2 (EZH1) core
  PRC2 (EZH2) Core = complex of EZH2, RBBP4,7, SUZ12, EED
  RBBP4,7 = any of B5DFB2, RBBP7
  PRC2 (EZH2) Core:AEBP2 = complex of PRC2 (EZH2) Core, AEBP2
  PRC2:JARID2:MTF2 = complex of PRC2 (EZH2) Core, JARID2, MTF2
  PRC2:PHF1 = complex of PRC2 (EZH2) Core, A0A0G2K557
  PRC2:PHF19 = complex of PRC2 (EZH2) Core, PHF19
  PRC2 (EZH1) core:AEBP2 = complex of PRC2 (EZH1) core, AEBP2
  PRC2 (EZH1) core = complex of SUZ12, EZH1, B5DFB2, EED
  PRC2:Chromatin = complex of Chromatin, PRC2
  EPOP:PRC2 = complex of PRC2 (EZH1,EZH2) core, EPOP
  PRC2 (EZH1,EZH2) core = any of PRC2 (EZH1) core, PRC2 (EZH2) Core
References, PMID: 20075857, 20937877, 19571010, 20974918, 20123894, 18974356, 23431328, 27462409, 21170310, 12435631, 27863225
Followed by: step 2, step 4

Step 2: PRC2 recruits DNA methyltransferases
Equation: DNMT1,3A,3B + PRC2 Core:Chromatin → DNMT1,3A,3B:PRC2:Chromatin
Compartment: nucleoplasm
Where:
  DNMT1,3A,3B = any of DNMT3A, A0A8J8XG14, DNMT1
  PRC2 Core:Chromatin = complex of PRC2 (EZH2) Core, Chromatin
  DNMT1,3A,3B:PRC2:Chromatin = complex of DNMT1,3A,3B, PRC2 Core:Chromatin
References, PMID: 16357870
Followed by: step 3

Step 3: DNMT1,3A,3B:PRC2 methylates cytosine and histone H3
Equation: DNMT1,3A,3B:PRC2:Chromatin + 4 SAM → DNMT1,3A,3B:PRC2:Chromatin (5-mC, H3K27me3) + 4 SAH
Compartment: nucleoplasm
Catalyst: DNMT1,3A,3B:PRC2:Chromatin, methyltransferase activity (EC 2.1.1)
Where:
  SAM = S-adenosyl-L-methionine zwitterion
  DNMT1,3A,3B:PRC2:Chromatin (5-mC, H3K27me3) = complex of PRC2:Chromatin (5-methylcytosine, H3K27me3), DNMT1,3A,3B
  PRC2:Chromatin (5-methylcytosine, H3K27me3) = complex of PRC2 (EZH2) Core, Chromatin with hemimethylC, H3K27me3
  Chromatin with hemimethylC, H3K27me3 = complex of Nucleosome with H3K27me3, hemimethylated DNA
  Nucleosome with H3K27me3 = complex of 2 Hist1h4b (H4c2), 2 Histone H2A, 2 Histone H3 (H3K27me3), 2 Histone H2B
  Histone H3 (H3K27me3) = any of Me3K28-HIST2H3A homologue D3ZJ08, Me3K-28-H3F3A (H3f3b), Me3K28-HIST1H3A (H3c10)
  Me3K28-HIST2H3A homologue D3ZJ08: with N6,N6,N6-trimethyl-L-lysine at 28
  Me3K-28-H3F3A (H3f3b): with N6,N6,N6-trimethyl-L-lysine at 28
  Me3K28-HIST1H3A (H3c10): with N6,N6,N6-trimethyl-L-lysine at 28
  SAH = S-adenosyl-L-homocysteine zwitterion
References, PMID: 11005794, 24074865, 8293469, 16357870, 22466170, 12435631, 23326524

Step 4: PRC2 trimethylates histone H3 at lysine-27
Equation: PRC2:Chromatin + 3 SAM → PRC2:Chromatin (H3K27me3) + 3 SAH
Compartment: nucleoplasm
Catalyst: PRC2:Chromatin, protein-lysine N-methyltransferase activity (active unit: EZH2) (EC 2.1.1)
Inhibited by: EZHIP:PRC2:Chromatin
Where:
  PRC2:Chromatin (H3K27me3) = complex of Chromatin with trimethylated H3K27, PRC2
  Chromatin with trimethylated H3K27 = complex of Nucleosome with H3K27me3, DNA
  EZHIP:PRC2:Chromatin = complex of EZHIP, PRC2:Chromatin
References, PMID: 23679895, 30923826, 16267050, 12351676, 15099518, 22323599, 16431907, 19026781, 12435631, 31086175

Participating genes (39): A0A0G2K557, A0A8I5ZYY0, A0A8I6A7P3, A0A8I6AFW8, A0A8I6AGQ8, A0A8J8XG14, Aebp2, B5DFB2, D3ZJ08, D3ZXP3, Dnmt1, Dnmt3a, Eed, Epop, Ezh1, Ezh2, Ezhip, H2ab2, H2ac1, H2ac10, H2ac18, H2ac4, H2aj, H2az2, H2bc1, H2bc4, H2bcl1, H3c10, H3f3b, H4c2, Hist1h2ai, Hist1h2bq, Hist3h2ba, Jarid2, M0RBQ5, Mtf2, Phf19, Rbbp7, Suz12